Pathway: Teichoic acid biosynthesis - Capnocytophaga cynodegmi
KEGG pathway ccyn00552
Organism: Capnocytophaga cynodegmi (Prokaryotes > Bacteria > Bacteroidota > Capnocytophaga)
The steps and any description are KEGG's general ones. This genome's genes are matched to them by orthology.
Class: Metabolism > Glycan biosynthesis and metabolism

Teichoic acids (TAs) are a class of cell surface glycopolymers found in the cell wall of Gram-positive bacteria. They are anionic polymers consisting of glycerol phosphate (GroP) or ribitol phosphate (RboP) repeat units linked by phosphodiester bonds. There are two types of teichoic acids: wall teichoic acid (WTA), which is attached to peptidoglycan by a disaccharide linkage unit, and lipoteichoic acid (LTA), which is attached to the plasma membrane by the Glc-DAG anchor. The repat units of both WTA and LTA may further be modified by glycosyl residues and/or D-alanine esters, generating structural variations.

Reactions
- di-trans,poly-cis-Undecaprenyl diphosphate => di-trans,poly-cis-Undecaprenyl phosphate. di-trans,poly-cis-Undecaprenyl diphosphate + H2O <=> di-trans,poly-cis-Undecaprenyl phosphate + Orthophosphate (R05627, EC 3.6.1.27). Catalysed by undecaprenyl-diphosphatase: CGC48_01580; undecaprenyl-diphosphatase: CGC48_00425.
- UDP-N-acetyl-D-glucosamine + di-trans,poly-cis-Undecaprenyl phosphate => N-Acetyl-alpha-D-glucosaminyl-diphospho-ditrans,octacis-undecaprenol. UDP-N-acetyl-D-glucosamine + di-trans,poly-cis-Undecaprenyl phosphate <=> N-Acetyl-alpha-D-glucosaminyl-diphospho-ditrans,octacis-undecaprenol + UMP (R12859, EC 2.7.8.33). Catalysed by UDP-GlcNAc:undecaprenyl-phosphate/decaprenyl-phosphate GlcNAc-1-phosphate transferase: CGC48_06255.

Compounds on the reference map, across all species
UDP-N-acetyl-alpha-D-glucosamine; Choline; D-Alanine; CDP-choline; Phosphatidylglycerol; CDP-glycerol; Choline phosphate; 1,2-Diacyl-sn-glycerol; CDP-ribitol; di-trans,poly-cis-Undecaprenyl diphosphate; UDP-2-acetamido-4-dehydro-2,6-dideoxyglucose; di-trans,poly-cis-Undecaprenyl phosphate; N-Acetyl-beta-D-mannosaminyl-(1->4)-N-acetyl-alpha-D-glucosaminyl-diphospho-ditrans,octacis-undecaprenol; UDP-D-glucose; UDP-D-galactose; UDP-N-acetyl-D-glucosamine; UDP-N-acetyl-D-galactosamine; UDP-N-acetyl-D-mannosamine; beta-GlcNAc-P-undecaprenol; N-Acetyl-alpha-D-glucosaminyl-diphospho-ditrans,octacis-undecaprenol; 4-O-[(2R)-1-Glycerophospho]-N-acetyl-beta-D-mannosaminyl-(1->4)-N-acetyl-alpha-D-glucosaminyl-diphospho-ditrans,octacis-undecaprenol; PolyGroP-WTA; alpha-Glycosylated WTA; Und-PP-GlcNAc-ManNAc-GroP-RboP; PolyRboP-WTA; beta-Glycosylated WTA; (Ala)1 (Glc)1 (GlcNAc)1 (Gro)1 (ManNAc)1 (Rib-ol)2 (*)1 (P)3 (PP-Und)1; (GlcNAc)1 (Gro)2 (ManNAc)1 (P)2 (PP-Und)1; (GlcNAc)1 (Gro)2 (ManNAc)1 (Rib-ol)1 (*)1 (P)3 (PP-Und)1; alpha-O-GlcNAcylated WTA; (Ala)1 (GlcNAc)2 (Gro)2 (ManNAc)1 (Rib-ol)1 (*)1 (P)3 (PP-Und)1; beta-O-GlcNAcylated WTA; (Ala)1 (GlcNAc)2 (Gro)2 (ManNAc)1 (Rib-ol)1 (*)1 (P)3 (PP-Und)1; (GlcNAc)2 (Gro)2 (ManNAc)1 (Rib-ol)1 (*)1 (P)3 (PP-Und)1; (Ala)1 (GlcNAc)2 (Gro)2 (ManNAc)1 (Rib-ol)1 (*)1 (P)3 (PP-Und)1; (Ala)1 (Glc)1 (GlcNAc)1 (Gro)2 (ManNAc)1 (*)1 (P)2 (PP-Und)1; beta-Glc-DAG; Glc2-DAG; GroP-Glc2DAG; Polyglycerolphosphate lipoteichoic acid; (DAG)1 (Glc)2 (GlcNAc)1 (Gro)2 (*)1 (P)2; (Ala)1 (DAG)1 (Glc)2 (GlcNAc)1 (Gro)2 (*)1 (P)2; alpha-Glc-DAG; GalGlc-DAG; GroP-Gal-Glc-DAG; Polyglycerolphosphate lipoteichoic acid; Und-P-Gal; (DAG)1 (Gal)2 (Glc)1 (Gro)2 (*)1 (P)2; (Ala)1 (DAG)1 (Gal)2 (Glc)1 (Gro)2 (*)1 (P)2; UDP-AATGal; (FucNAc4N)1 (PP-Und)1; (FucNAc4N)1 (Glc)1 (PP-Und)1; (FucNAc4N)1 (Glc)1 (Rib-ol)1 (P)1 (PP-Und)1; (FucNAc4N)1 (GalNAc)1 (Glc)1 (Rib-ol)1 (P)1 (PP-Und)1; (FucNAc4N)1 (GalNAc)2 (Glc)1 (Rib-ol)1 (P)1 (PP-Und)1; (Cho)1 (FucNAc4N)1 (GalNAc)2 (Glc)1 (Rib-ol)1 (P)2 (PP-Und)1; (Cho)2 (FucNAc4N)1 (GalNAc)2 (Glc)1 (Rib-ol)1 (P)3 (PP-Und)1; (Cho)4 (FucNAc4N)2 (GalNAc)4 (Glc)2 (Rib-ol)2 (*)1 (P)6 (PP-Und)1; (Cho)4 (DAG)1 (FucNAc4N)2 (GalNAc)4 (Glc)3 (Rib-ol)2 (*)1 (P)6

Related pathways
- Glycerolipid metabolism; Terpenoid backbone biosynthesis
